AGORA2 Serratia fonticola RB 25: Sulfur metabolism
Organism: Serratia fonticola RB 25
6 reactions and 8 genes.

reaction | equation | compartment | EC | gene rule | PMID
Sulfate adenyltransferase | ATP + GTP + H2O + sulfate -> 5-adenylyl sulfate(2-) + GDP + phosphate + Diphosphate | cytosol | 2.7.7.4 | g.214943.CDS.3067 and g.214943.CDS.3676 | -
sulfite reductase (NADPH2) | 3 H2O + Hydrogen sulfide + 3 NADP+ <-> 5 H+ + 3 NADPH + Sulfite | cytosol | 1.8.2.2 | g.214943.CDS.3616 and g.214943.CDS.3021 | -
Thiosulfate Sulfurtransferase | hydrogen cyanide + thiosulfate(2-) <-> H+ + Sulfite + thiocyanate | cytosol | 2.8.1.1 | g.214943.CDS.2562 | -
FMN-dependent monooxygenase taurine | Reduced FMN + O2 + Taurine -> Aminoacetaldehyde + FMN + H2O + H+ + Sulfite | cytosol | - | g.214943.CDS.4065 | -
AMP,sulfite:thioredoxin-disulfide oxidoreductase(adenosine-5-phosphosulfate-forming) | H2O + Phosphoadenosine phosphosulfate + Reduced thioredoxin -> AMP + 2 H+ + phosphate + Sulfite + Oxidized thioredoxin | cytosol | 1.8.4.10 | g.214943.CDS.3534 and unknown gene | -
Thioredoxin reductase (EC 1.8.1.9) | H+ + NADPH + Oxidized thioredoxin <-> NADP+ + Reduced thioredoxin | cytosol | 1.8.1.9 | g.214943.CDS.4359 | -

Genes: g.214943.CDS.3534, g.214943.CDS.3067, g.214943.CDS.3676, g.214943.CDS.3616, g.214943.CDS.3021, g.214943.CDS.4065, g.214943.CDS.2562, g.214943.CDS.4359